Pyridoxal phosphate biosynthesis in Dysosmobacter welbionis J115

Genome GCF_005121165.3 (Clostridia); 3 of 8 orthologous groups present.

- PdxB, 4-phosphoerythronate dehydrogenase (COG1052; EC 1.1.1.290): EIO64_RS03260 (WP_021748220.1, 331 aa), EIO64_RS07575 (WP_021750299.1, 322 aa), EIO64_RS14675 (WP_136891538.1, 329 aa), EIO64_RS14865 (WP_136891550.1, 312 aa)
  4-phospho-D-erythronate + NAD(+) = (R)-3-hydroxy-2-oxo-4-phosphooxybutanoate + NADH + H(+)
- dxs, Deoxyxylulose-5-phosphate synthase (COG1154; EC 2.2.1.7): EIO64_RS18380 (WP_136891734.1, 616 aa)
  D-glyceraldehyde 3-phosphate + pyruvate + H(+) = 1-deoxy-D-xylulose 5-phosphate + CO2
- pdxK, Pyridoxal/pyridoxine/pyridoxamine kinase (COG2240; EC 2.7.1.35): EIO64_RS10960 (WP_036631223.1, 282 aa)
  pyridoxal + ATP = pyridoxal 5'-phosphate + ADP + H(+)
Not found in this genome: pdxA (COG1995), pdxJ (COG0854), pdxH (COG0259), SNZ1 (COG0214), SNZ2 (COG0311)
